# Cagra.7149s0001 targets

Organism: Capsella grandiflora
Source: PlantRegMap
Method: promoter motif matches that lie in conserved elements or pass the FunTFBS conservation filter

Targets with a functional binding site (FunTFBS) (20):
Cagra.1968s0122, Cagra.1561s0069, Cagra.0483s0089, Cagra.0824s0008, Cagra.2231s0010, Cagra.4894s0031, Cagra.2098s0037, Cagra.6152s0003, Cagra.0483s0020, Cagra.3542s0001, Cagra.0133s0105, Cagra.13359s0003, Cagra.1601s0001, Cagra.1968s0070, Cagra.1822s0008, Cagra.0706s0005, Cagra.2493s0002, Cagra.3807s0006, Cagra.0133s0104, Cagra.0631s0005

Targets with a motif in a conserved element (147):
Cagra.0001s0015, Cagra.0007s0024, Cagra.0007s0030, Cagra.0007s0034, Cagra.0007s0091, Cagra.0026s0069, Cagra.0050s0042, Cagra.0050s0049, Cagra.0050s0119, Cagra.0062s0011, Cagra.0069s0003, Cagra.0084s0045, Cagra.0086s0009, Cagra.0086s0039, Cagra.0147s0068, Cagra.0147s0069, Cagra.0228s0001, Cagra.0228s0070, Cagra.0268s0017, Cagra.0268s0018, Cagra.0288s0005, Cagra.0301s0077, Cagra.0342s0017, Cagra.0380s0030, Cagra.0380s0083,
Cagra.0417s0019, Cagra.0434s0047, Cagra.0483s0054, Cagra.0551s0061, Cagra.0558s0001, Cagra.0568s0213, Cagra.0578s0067, Cagra.0596s0046, Cagra.0596s0047, Cagra.0612s0095, Cagra.0664s0064, Cagra.0686s0071, Cagra.0686s0072, Cagra.0712s0019, Cagra.0712s0038, Cagra.0716s0026, Cagra.0769s0021, Cagra.0805s0014, Cagra.0834s0045, Cagra.0844s0003, Cagra.0846s0001, Cagra.0887s0006, Cagra.0888s0012, Cagra.0909s0004, Cagra.0909s0010,
Cagra.0909s0011, Cagra.0914s0008, Cagra.0946s0049, Cagra.1004s0002, Cagra.1033s0013, Cagra.1062s0010, Cagra.1150s0004, Cagra.12076s0014, Cagra.1225s0005, Cagra.12385s0005, Cagra.12428s0007, Cagra.12609s0006, Cagra.1268s0001, Cagra.1268s0002, Cagra.1336s0004, Cagra.1361s0032, Cagra.1365s0019, Cagra.1365s0022, Cagra.14164s0002, Cagra.1418s0005, Cagra.1508s0011, Cagra.1508s0136, Cagra.1595s0005, Cagra.16111s0006, Cagra.16111s0007,
Cagra.1629s0003, Cagra.1642s0098, Cagra.1655s0020, Cagra.1671s0061, Cagra.1671s0273, Cagra.1681s0015, Cagra.1696s0048, Cagra.1725s0038, Cagra.1809s0001, Cagra.1850s0040, Cagra.1876s0007, Cagra.1891s0014, Cagra.1945s0003, Cagra.1945s0004, Cagra.1954s0004, Cagra.1954s0009, Cagra.1961s0016, Cagra.1961s0031, Cagra.2098s0070, Cagra.2098s0071, Cagra.2098s0079, Cagra.2171s0010, Cagra.2179s0013, Cagra.2179s0014, Cagra.2238s0035,
Cagra.2238s0097, Cagra.2240s0033, Cagra.22847s0004, Cagra.2306s0026, Cagra.2350s0039, Cagra.23565s0006, Cagra.2418s0024, Cagra.2428s0005, Cagra.24395s0002, Cagra.2566s0005, Cagra.2625s0021, Cagra.2848s0028, Cagra.2991s0048, Cagra.3285s0015, Cagra.3373s0050, Cagra.3467s0042, Cagra.3514s0016, Cagra.3517s0039, Cagra.3517s0040, Cagra.3631s0014, Cagra.3631s0015, Cagra.3745s0015, Cagra.3745s0016, Cagra.3756s0010, Cagra.3790s0003,
Cagra.3807s0014, Cagra.3807s0044, Cagra.4091s0029, Cagra.4237s0017, Cagra.4247s0017, Cagra.4247s0018, Cagra.4395s0095, Cagra.4395s0096, Cagra.4395s0159, Cagra.4609s0005, Cagra.5198s0002, Cagra.5575s0009, Cagra.6321s0001, Cagra.6845s0009, Cagra.6845s0021, Cagra.6942s0019, Cagra.6942s0046, Cagra.7094s0021, Cagra.7127s0001, Cagra.7250s0005, Cagra.8346s0001, Cagra.9553s0007
